A KEGG organism pathway
Organism: Leucobacter triazinivorans (Prokaryotes > Bacteria > Actinomycetota > Leucobacter)
Derived from the reference map by orthology, which does not show that the pathway is active here.

[Reactions]
  UDP-N-acetyl-alpha-D-glucosamine => UDP-N-acetyl-3-(1-carboxyvinyl)-D-glucosamine. Phosphoenolpyruvate + UDP-N-acetyl-alpha-D-glucosamine <=> UDP-N-acetyl-3-(1-carboxyvinyl)-D-glucosamine + Orthophosphate (R00660, EC 2.5.1.7). Catalysed by UDP-N-acetylglucosamine 1-carboxyvinyltransferase: murA (EVS81_15305).
  UDP-N-acetyl-3-(1-carboxyvinyl)-D-glucosamine => UDP-N-acetylmuramate. UDP-N-acetylmuramate + NAD+ <=> UDP-N-acetyl-3-(1-carboxyvinyl)-D-glucosamine + NADH + H+ (R03191, EC 1.3.1.98). Catalysed by UDP-N-acetylmuramate dehydrogenase: EVS81_07510.
  UDP-N-acetylmuramate => UDP-N-acetylmuramoyl-L-alanine. ATP + UDP-N-acetylmuramate + L-Alanine <=> ADP + Orthophosphate + UDP-N-acetylmuramoyl-L-alanine (R03193, EC 6.3.2.8). Catalysed by UDP-N-acetylmuramate--alanine ligase: murC (EVS81_14715).
  UDP-N-acetylmuramoyl-L-alanyl-gamma-D-glutamyl-L-lysine + D-Alanyl-D-alanine => UDPMurNAc(oyl-L-Ala-D-gamma-Glu-L-Lys-D-Ala-D-Ala). ATP + UDP-N-acetylmuramoyl-L-alanyl-gamma-D-glutamyl-L-lysine + D-Alanyl-D-alanine <=> ADP + Orthophosphate + UDPMurNAc(oyl-L-Ala-D-gamma-Glu-L-Lys-D-Ala-D-Ala) (R04573, EC 6.3.2.10). Catalysed by UDP-N-acetylmuramoyl-tripeptide--D-alanyl-D-alanine ligase: EVS81_14690.
  UDPMurNAc(oyl-L-Ala-D-gamma-Glu-L-Lys-D-Ala-D-Ala) + di-trans,poly-cis-Undecaprenyl phosphate => MurAc(oyl-L-Ala-D-gamma-Glu-L-Lys-D-Ala-D-Ala)-diphospho-undecaprenol. UDPMurNAc(oyl-L-Ala-D-gamma-Glu-L-Lys-D-Ala-D-Ala) + di-trans,poly-cis-Undecaprenyl phosphate <=> UMP + MurAc(oyl-L-Ala-D-gamma-Glu-L-Lys-D-Ala-D-Ala)-diphospho-undecaprenol (R05629, EC 2.7.8.13). Catalysed by phospho-N-acetylmuramoyl-pentapeptide-transferase: EVS81_14695.
  MurAc(oyl-L-Ala-D-gamma-Glu-L-Lys-D-Ala-D-Ala)-diphospho-undecaprenol => Undecaprenyl-diphospho-N-acetylmuramoyl-(N-acetylglucosamine)-L-alanyl-gamma-D-glutamyl-L-lysyl-D-alanyl-D-alanine. MurAc(oyl-L-Ala-D-gamma-Glu-L-Lys-D-Ala-D-Ala)-diphospho-undecaprenol + UDP-N-acetyl-alpha-D-glucosamine <=> Undecaprenyl-diphospho-N-acetylmuramoyl-(N-acetylglucosamine)-L-alanyl-gamma-D-glutamyl-L-lysyl-D-alanyl-D-alanine + UDP (R05662, EC 2.4.1.227). Catalysed by UDP-N-acetylglucosamine--N-acetylmuramyl-(pentapeptide) pyrophosphoryl-undecaprenol N-acetylglucosamine transferase: EVS81_14710.
  Undecaprenyl-diphospho-N-acetylmuramoyl-(N-acetylglucosamine)-L-alanyl-gamma-D-glutamyl-L-lysyl-D-alanyl-D-alanine => Undecaprenyl-diphospho-N-acetylmuramoyl-(N-acetylglucosamine)-L-alanyl-D-isoglutaminyl-L-lysyl-D-alanyl-D-alanine. ATP + Undecaprenyl-diphospho-N-acetylmuramoyl-(N-acetylglucosamine)-L-alanyl-gamma-D-glutamyl-L-lysyl-D-alanyl-D-alanine + Ammonia <=> ADP + Orthophosphate + Undecaprenyl-diphospho-N-acetylmuramoyl-(N-acetylglucosamine)-L-alanyl-D-isoglutaminyl-L-lysyl-D-alanyl-D-alanine (R05030, EC 6.3.5.13). Catalysed by lipid II isoglutaminyl synthase (glutamine-hydrolysing): EVS81_15520; lipid II isoglutaminyl synthase (glutamine-hydrolysing): EVS81_15515.
  UDP-N-acetylmuramoyl-L-alanyl-D-glutamate => UDP-N-acetylmuramoyl-L-alanyl-gamma-D-glutamyl-meso-2,6-diaminopimelate. ATP + UDP-N-acetylmuramoyl-L-alanyl-D-glutamate + meso-2,6-Diaminoheptanedioate <=> ADP + Orthophosphate + UDP-N-acetylmuramoyl-L-alanyl-gamma-D-glutamyl-meso-2,6-diaminopimelate (R02788, EC 6.3.2.13). Catalysed by UDP-N-acetylmuramoyl-L-alanyl-D-glutamate--2,6-diaminopimelate ligase: EVS81_14685.
  UDP-N-acetylmuramoyl-L-alanyl-gamma-D-glutamyl-meso-2,6-diaminopimelate + D-Alanyl-D-alanine => UDP-N-acetylmuramoyl-L-alanyl-D-glutamyl-6-carboxy-L-lysyl-D-alanyl-D-alanine. ATP + UDP-N-acetylmuramoyl-L-alanyl-gamma-D-glutamyl-meso-2,6-diaminopimelate + D-Alanyl-D-alanine <=> ADP + Orthophosphate + UDP-N-acetylmuramoyl-L-alanyl-D-glutamyl-6-carboxy-L-lysyl-D-alanyl-D-alanine (R04617, EC 6.3.2.10). Catalysed by UDP-N-acetylmuramoyl-tripeptide--D-alanyl-D-alanine ligase: EVS81_14690.
  UDP-N-acetylmuramoyl-L-alanyl-D-glutamyl-6-carboxy-L-lysyl-D-alanyl-D-alanine + di-trans,poly-cis-Undecaprenyl phosphate => Undecaprenyl-diphospho-N-acetylmuramoyl-L-alanyl-D-glutamyl-meso-2,6-diaminopimeloyl-D-alanyl-D-alanine. UDP-N-acetylmuramoyl-L-alanyl-D-glutamyl-6-carboxy-L-lysyl-D-alanyl-D-alanine + di-trans,poly-cis-Undecaprenyl phosphate <=> UMP + Undecaprenyl-diphospho-N-acetylmuramoyl-L-alanyl-D-glutamyl-meso-2,6-diaminopimeloyl-D-alanyl-D-alanine (R05630, EC 2.7.8.13). Catalysed by phospho-N-acetylmuramoyl-pentapeptide-transferase: EVS81_14695.
  Undecaprenyl-diphospho-N-acetylmuramoyl-L-alanyl-D-glutamyl-meso-2,6-diaminopimeloyl-D-alanyl-D-alanine => Undecaprenyl-diphospho-N-acetylmuramoyl-(N-acetylglucosamine)-L-alanyl-D-glutamyl-meso-2,6-diaminopimeloyl-D-alanyl-D-alanine. Undecaprenyl-diphospho-N-acetylmuramoyl-L-alanyl-D-glutamyl-meso-2,6-diaminopimeloyl-D-alanyl-D-alanine + UDP-N-acetyl-alpha-D-glucosamine <=> Undecaprenyl-diphospho-N-acetylmuramoyl-(N-acetylglucosamine)-L-alanyl-D-glutamyl-meso-2,6-diaminopimeloyl-D-alanyl-D-alanine + UDP (R05032, EC 2.4.1.227). Catalysed by UDP-N-acetylglucosamine--N-acetylmuramyl-(pentapeptide) pyrophosphoryl-undecaprenol N-acetylglucosamine transferase: EVS81_14710.
  UDP-N-acetylmuramoyl-L-alanine => UDP-N-acetyl-alpha-D-muramoyl-L-alanyl-L-glutamate. ATP + UDP-N-acetylmuramoyl-L-alanine + L-Glutamate <=> ADP + Orthophosphate + UDP-N-acetyl-alpha-D-muramoyl-L-alanyl-L-glutamate (R12272, EC 6.3.2.53). Catalysed by UDP-N-acetylmuramoyl-L-alanine---L-glutamate ligase: murD (EVS81_15155).
  UDP-N-acetyl-3-(1-carboxyvinyl)-D-glucosamine => UDP-N-acetylmuramate. UDP-N-acetylmuramate + NADP+ <=> UDP-N-acetyl-3-(1-carboxyvinyl)-D-glucosamine + NADPH + H+ (R03192, EC 1.3.1.98). Catalysed by UDP-N-acetylmuramate dehydrogenase: EVS81_07510.
  D-Alanine <=> D-Alanyl-D-alanine. ATP + 2 D-Alanine <=> ADP + Orthophosphate + D-Alanyl-D-alanine (R01150, EC 6.3.2.4). Catalysed by D-alanine-D-alanine ligase: EVS81_15320.
  trans,trans-Farnesyl diphosphate => di-trans,poly-cis-Undecaprenyl diphosphate. trans,trans-Farnesyl diphosphate + 8 Isopentenyl diphosphate <=> di-trans,poly-cis-Undecaprenyl diphosphate + 8 Diphosphate (R06447, EC 2.5.1.31). Catalysed by undecaprenyl diphosphate synthase: EVS81_00685.
  di-trans,poly-cis-Undecaprenyl diphosphate => di-trans,poly-cis-Undecaprenyl phosphate. di-trans,poly-cis-Undecaprenyl diphosphate + H2O <=> di-trans,poly-cis-Undecaprenyl phosphate + Orthophosphate (R05627, EC 3.6.1.27). Catalysed by undecaprenyl-diphosphatase: EVS81_01225.

[Other genes on the map]
  EVS81_14680: penicillin-binding protein 2 [K03587; EC 3.4.16.4]
  EVS81_08725: penicillin-binding protein [K05364]
  EVS81_10105: D-alanyl-D-alanine carboxypeptidase [K07258; EC 3.4.16.4]
  EVS81_04250: D-alanyl-D-alanine carboxypeptidase family protein [K07260; EC 3.4.17.14]

Name of this pathway: Peptidoglycan biosynthesis - Leucobacter triazinivorans
KEGG pathway ltr00550
Class: Metabolism > Glycan biosynthesis and metabolism
